Guanine degradation in Aspergillus novofumigatus IBT 16806

Class: Purine metabolism. Proteins placed by automatic annotation (unreviewed entries).

Sub-pathway: xanthine from guanine
Step 1 of 1: guanine deaminase (EC 3.5.4.3). Genes: P174DRAFT_443227 (A0A2I1C6X9), P174DRAFT_439952 (A0A2I1CCI1)
  guanine + H2O + H(+) = xanthine + NH4(+) [RHEA:14665]
